1,4-dihydroxy-2-naphthoate biosynthesis in Flavobacterium croceum DSM 17960

Class: Quinol/quinone metabolism. Proteins placed by automatic annotation (unreviewed entries).

Sub-pathway: 1,4-dihydroxy-2-naphthoate from chorismate
Step 2 of 7: 2-succinyl-5-enolpyruvyl-6-hydroxy-3-cyclohexene-1-carboxylic-acid synthase (EC 2.2.1.9). Genes: menD (Q361_10680, A0A2S4N8K8)
  isochorismate + 2-oxoglutarate + H(+) = 5-enolpyruvoyl-6-hydroxy-2-succinyl-cyclohex-3-ene-1-carboxylate + CO2 [RHEA:25593]
Step 6 of 7: 1,4-dihydroxy-2-naphthoyl-CoA synthase (EC 4.1.3.36). Genes: menB (Q361_10917, A0A2S4N763)
  2-succinylbenzoyl-CoA + H(+) = 1,4-dihydroxy-2-naphthoyl-CoA + H2O [RHEA:26562]
